Eif4e
Organism: Rattus norvegicus (translated from human by orthology)
Identifier: P63074
Protein name: Eukaryotic translation initiation factor 4E

Regulation collected from pathway and interaction resources:
Eif4ebp1 (Eukaryotic translation initiation factor 4E-binding protein 1) inhibits (majority of sources) or activates Eif4e [BioGRID, CA1, CancerCellMap, Cui2007, DIP, ELM, HINT, HPRD, HuRI, InnateDB, IntAct, KEGG, LMPID, Lit-BM-17, NetPath, SIGNOR, SPIKE, Wang; PMID 10364159, 10405182, 10698949, 11605658, 12071973, 12588975, 12747804, 16242075, 18957614, 21798997, 7935836, 12105188, 18955708, 20880835, 21191102, 22678294, 10394359, 10406811, 10022874, 10330171, 10772338, 12867426, 15153109, 16271312, 17316564, 17353931, 17631896, 19834456, 20224576, 22178476, 24211447, 24931163, 25702871, 27592390, 33852892, 33961781, 7651417, 8521827, 11553333, 15094042, 16648488, 16824195, 17254965, 8816458, 12482586, 12604610, 12747827, 16189514, 16467844, 17689282, 16504179, 24722188, 25416956, 32296183, 10753870, 15767663, 16798736, 22509910, 22586265, 26186194, 23584478, 11146653, 15550948, 15661536]
Eif4g1 activates Eif4e [BioGRID, Cui2007, DIP, HINT, HPRD, InnateDB, IntAct, LMPID, Lit-BM-17, MPPI, SPIKE, Wang; PMID 10600798, 20212144, 20360945, 6853548, 18955708, 21191102, 23665581, 15153109, 15361857, 19440045, 23094039, 25923732, 27592390, 27773676, 29987188, 30881679, 33961781, 7651417, 8521827, 9418880, 9878069, 12071973, 16281055, 16541103, 16648488, 9372926, 16467844, 17689282, 10753870, 16720573, 22509910, 22586265, 26186194, 17145710]
Mknk2 (MAP kinase-interacting serine/threonine-protein kinase 2) activates Eif4e [Cui2007, HPRD, HPRD-phos, InnateDB, KEGG, PhosphoNetworks, PhosphoPoint, PhosphoSite, REACH, RLIMS-P, SIGNOR, SignaLink3, Sparser, Wang, dbPTM, iPTMnet, phosphoELM; PMID 12897141, 9155017, 11463832, 11723111, 7782323, 8662663, 95301551, 9878069, 11154262, 15851026, 16540463, 17724079, 20374746, 20722422, 21734645, 21949767, 22392765, 23550651, 24504069, 25193863, 25403230, 26097864, 26268528, 27050281, 23331499, 7665584]
Eif4ebp2 inhibits Eif4e [DIP, ELM, HINT, HPRD, HuRI, InnateDB, IntAct, LMPID, Lit-BM-17, SPIKE; PMID 24207126, 10406811, 15153109, 16271312, 17316564, 21661078, 33961781, 7651417, 7935836, 8939971, 16189514, 24722188, 25416956, 31515488, 32296183, 20347422, 26186194, 11847216, 15550948]
Prkca activates Eif4e [CA1, Cui2007, HPRD, HPRD-phos, Kinexus, NetworKIN, PhosphoPoint, PhosphoSite, SIGNOR, Wang, iPTMnet, phosphoELM; PMID 1911648, 2355012, 8662663, 11463832, 11723111, 12897141, 17570479, 9155017, 95301551, 9878069]
Prkcb (Protein kinase C beta type) activates Eif4e [HPRD, HPRD-phos, PhosphoPoint, PhosphoSite, SIGNOR, iPTMnet, phosphoELM; PMID 8662663, 11463832, 11723111, 12897141, 9155017, 95301551, 9878069]
Prkcg (Protein kinase C gamma type) acts on Eif4e [HPRD, HPRD-phos, PhosphoPoint, PhosphoSite, SIGNOR, iPTMnet, phosphoELM; PMID 8662663, 11463832, 11723111, 12897141, 9155017, 95301551, 9878069]
A0A8I6A1T4 inhibits Eif4e [CA1, Cui2007, HPRD, InnateDB, Wang; PMID 10944120, 10394359, 16467844]
Card14 activates Eif4e [CA1, Cui2007, Wang; PMID 10022874, 9155017]
Elavl1 (ELAV-like protein 1) activates Eif4e [HINT, SPIKE, Wang; PMID 15257295, 19114552]
Myc (Myc proto-oncogene protein) activates Eif4e [SPIKE, Wang; PMID 16915296, 18593934]
A0A8I5ZXM5 activates Eif4e [SIGNOR; PMID 28073841]
A6I8E5 acts on Eif4e [RLIMS-P, iPTMnet; PMID 7782349]
Birc2 inhibits Eif4e [SIGNOR; PMID 28852129]
Eif4a2 activates Eif4e [InnateDB, SPIKE, Wang; PMID 17353931]
F8WG62 activates Eif4e [SPIKE; PMID 16024782]
LOC100359916 activates Eif4e [SPIKE; PMID 16024782]
Mapkapk5 acts on Eif4e [HPRD, PhosphoPoint; PMID 9628874]
Mtor inhibits Eif4e [SIGNOR, Wang; PMID 35697076]
Nup214 activates Eif4e [Sparser, Wang; PMID 24073922]
Pabpc1 activates Eif4e [SIGNOR, Wang; PMID 30209168]
Ppp2ca (Serine/threonine-protein phosphatase 2A catalytic subunit alpha isoform) inhibits Eif4e [SIGNOR; PMID 20927323]
Ppp2cal1 inhibits Eif4e [SIGNOR; PMID 20927323]
Stub1 (E3 ubiquitin-protein ligase CHIP) inhibits Eif4e [SIGNOR; PMID 28852129]
Signalling regulators without a cited paper, each activates Eif4e: A0A0G2JTH3, A0A8I5XWH8, A0A8I6GFV1, A6J0D1, A6J711, A6JJR8, A6K571, A6KQJ8, A6KSB7, Aaas, Casp2, Casp3, Casp6, Casp7, Casp8, Eif4h, Mapk11, Max, Nup188, Nup205, Nup210, Nup35, Nup43, Nup50, Nup85, Nup88, Nup93, Nup98, Pan3, Ppp2r5d, Rheb, Seh1l, Tpr [Wang]
Signalling regulators without a cited paper, each inhibits Eif4e: Ebp [Cui2007, Wang]; Mlst8, Rptor, Tp53 [Wang]
Myc (Myc proto-oncogene protein) induces transcription of Eif4e [DoRothEA-A, DoRothEA-reviews, ExTRI, HTRI, HTRIdb, RegNetwork, TFactS, TRED, DoRothEA confidence A; PMID 12695333, 14519204, 15094771, 16112647, 18593934, 22456335, 24814906, 8756633]
A0A0G2JSI8 regulates transcription of Eif4e [HTRIdb; PMID 20610535]
Foxp3 regulates transcription of Eif4e [HTRIdb; PMID 20554955]
Dephosphorylation at Ser209 by Ppp2ca [SIGNOR; PMID 20927323]; Ppp2cal1 [SIGNOR; PMID 20927323]
Phosphorylation at Ser209 by Mknk2 [HPRD, KEA, PhosphoNetworks, PhosphoSite, REACH, RLIMS-P, SIGNOR, Sparser, dbPTM, phosphoELM; PMID 12897141, 9155017, 11463832, 11723111, 7782323, 8662663, 95301551, 9878069, 11154262, 15851026, 16540463, 17724079, 20374746, 20722422, 21734645, 21949767, 22392765, 23550651, 24504069, 25193863, 25403230, 26097864, 26268528, 27050281, 7665584]; Prkca [HPRD, KEA, SIGNOR; PMID 8662663, 11463832, 11723111, 12897141, 17570479, 9155017, 95301551, 9878069]; Prkcg [HPRD, KEA, SIGNOR; PMID 8662663, 11463832, 11723111, 12897141, 9155017, 95301551, 9878069]; Prkcb [HPRD, KEA, SIGNOR; PMID 8662663, 11463832, 11723111, 12897141, 9155017, 95301551, 9878069]; Mknk1 [SIGNOR; PMID 17724079]; Prkca [SIGNOR; PMID 8662663]; Ppp2ca [SIGNOR; PMID 20927323]; Ppp2cal1 [SIGNOR; PMID 20927323]
Phosphorylation at Thr210 by Prkca [KEA; PMID 9878069]
Binding partners, no direction known: A6JI86 [HPRD, SPIKE; PMID 15247416, 17145710]; Eif3a [Cui2007, Wang]; Eif4a1 [HINT, InnateDB, IntAct, SPIKE, Wang; PMID 17353931, 33961781, 35271311, 17145710]; Eif4e [HINT, HPRD; PMID 17631896, 19440045, 22178476, 23094039, 25049413, 27592390, 27773676, 30881679, 33892272, 35982046, 37471629, 12482586]; Eif4enif1 [HINT, HPRD, InnateDB, IntAct, Lit-BM-17, SPIKE; PMID 10856257, 33961781, 34133714, 16189514, 16467844, 19060904, 25416956, 24722188, 26186194, 16713569]; Gemin5 [LMPID, SPIKE; PMID 16739988, 17145710]; Kank2 [HuRI, IntAct; PMID 24722188, 25416956, 32296183]; Vcl [HINT, InnateDB, SPIKE; PMID 15163412, 16189514]